Tdo2
Organism: Mus musculus (translated from human by orthology)
Identifier: P48776
Protein name: Tryptophan 2,3-dioxygenase

Regulation collected from pathway and interaction resources:
Nr3c1 (Glucocorticoid receptor) activates (majority of sources) or inhibits Tdo2 [ExTRI, GEREDB, NTNU.Curated, SIGNOR; PMID 16272140, 17622221, 19003156]
Ahr induces transcription of Tdo2 [IntAct; PMID 25453901]
Ar (Androgen receptor) regulates transcription of Tdo2 [HTRIdb; PMID 20610535]
Esr1 (Estrogen receptor) induces transcription of Tdo2 [IntAct; PMID 25453901]
Foxo1 (Forkhead box protein O1) induces transcription of Tdo2 [TFactS; PMID 16492665]
Gata4 (Transcription factor GATA-4) represses transcription of Tdo2 [ExTRI, SIGNOR; PMID 19003156]
Yy1 (Transcriptional repressor protein YY1) induces transcription of Tdo2 [TRRUST, DoRothEA confidence D; PMID 10580097]
Binding partners, no direction known: Dpm1 [HINT, IntAct; PMID 25910212, 25416956]; Mob1a [HuRI, IntAct; PMID 25416956, 32296183]; Ngb [HuRI, IntAct; PMID 25416956, 32296183]; Nmnat1 [HuRI, IntAct; PMID 24722188, 32296183]; Sdcbp [HuRI, IntAct; PMID 24722188, 25416956, 32296183]; Tdo2 [HINT, HuRI, IntAct; PMID 25066423, 27762317, 31682426, 32292562, 33373218, 24722188, 25416956, 32296183]